CRISPR-Cas system in Acetomicrobium mobile DSM 13181

Genome GCF_000266925.1 (Synergistota); 14 of 46 orthologous groups present.

- Cas3, CRISPR-Cas type I system-associated endonuclease/helicase Cas3 (COG1203): ANAMO_RS07895 (WP_041459802.1, 756 aa)
- Cmr4, CRISPR-Cas system type III CMR-effector complex subunit Cmr4, RAMP superfamily Cas7 group (COG1336): ANAMO_RS05610 (WP_014806983.1, 305 aa)
- Cas2, CRISPR/Cas system-associated endoribonuclease Cas2 (COG1343): ANAMO_RS07880 (WP_200779726.1, 83 aa)
- Cas10, CRISPR/Cas system-associated protein Cas10, large subunit of type III CRISPR-Cas systems, contains HD superfamily nuclease domain (COG1353): ANAMO_RS05600 (WP_014806981.1, 823 aa)
- Cmr1, CRISPR-Cas system type III CMR-effector complex subunit Cmr1, RAMP superfamily Cas7 group (COG1367): ANAMO_RS05595 (WP_014806980.1, 506 aa)
- Cas4, CRISPR/Cas system-associated exonuclease Cas4, RecB family (COG1468): ANAMO_RS07890 (WP_052312712.1, 173 aa), ANAMO_RS08210 (WP_014807484.1, 153 aa)
- Cas1, CRISPR-Cas system-associated integrase Cas1 (COG1518): ANAMO_RS07885 (WP_014807420.1, 332 aa)
- Cas6, CRISPR/Cas system endoribonuclease Cas6, RAMP superfamily (COG1583): ANAMO_RS07920 (WP_014807427.1, 257 aa)
- Cmr6, CRISPR/Cas system CMR subunit Cmr6, Cas7 group, RAMP superfamily (COG1604): ANAMO_RS05620 (WP_014806985.1, 273 aa)
- Cas5, CRISPR/Cas system-associated protein Cas5, RAMP superfamily (COG1688): ANAMO_RS07900 (WP_014807423.1, 236 aa)
- Cmr3, CRISPR-Cas system type III CMR-effector complex subunit Cmr3, RAMP superfamily Cas5 group (COG1769): ANAMO_RS05605 (WP_014806982.1, 364 aa)
- Cmr5, CRISPR-Cas system type III CMR-effector complex small subunit Cmr5 (COG3337): ANAMO_RS05615 (WP_014806984.1, 121 aa)
- Cas7, CRISPR-Cas system type I effector complex subunit Cas7,  RAMP superfamily (COG3649): ANAMO_RS07905 (WP_014807424.1, 302 aa)
- Cas8b1, CRISPR-Cas system type I-B effector complex large subunit Cas8b1 (COG5938): ANAMO_RS07915 (WP_083840475.1, 504 aa)
Not found in this genome: Csm5 (COG1332), Csm3 (COG1337), Csm2 (COG1421), Csx1 (COG1517), Csm4 (COG1567), Cas7 (COG1857), Cas3 (COG2254), Csa3 (COG3415), Cas9 (COG3513), Csm6 (COG4006), Cas4 (COG4343), Cas6a (COG5551), Cas10d (COG5930), Cas12a (COG5931), Cas3f (COG5932), Cas5f (COG5933), Cas6e (COG5934), Cas6f (COG5935), Cas7f (COG5936), Cas8a4 (COG5937), Cas8b2 (COG5939), Cas8b3 (COG5940), Cas8c (COG5941), Cas8e (COG5942), Cas8f (COG5943), Cas8g1 (COG5944), Csb1gr7 (COG5945), Csb5gr5 (COG5946), Csc1gr5 (COG5947), Csc2gr7 (COG5948), Cse2gr11 (COG5949), Csx10gr5 (COG5950)
